Protoheme biosynthesis in Parasutterella excrementihominis YIT 11859

Class: Porphyrin-containing compound metabolism. Proteins placed by automatic annotation (unreviewed entries).

Sub-pathway: protoheme from protoporphyrin-IX
Step 1 of 1: protoporphyrin ferrochelatase (EC 4.98.1.1); coproporphyrin ferrochelatase (EC 4.99.1.9). Genes: hemH (HMPREF9439_00591, F3QI44)
  heme b + 2 H(+) = protoporphyrin IX + Fe(2+) [RHEA:22584]
  Fe-coproporphyrin III + 2 H(+) = coproporphyrin III + Fe(2+) [RHEA:49572]
